CTP biosynthesis via salvage pathway in Bipolaris sorokiniana ND90Pr

Class: Pyrimidine metabolism. Proteins placed by automatic annotation (unreviewed entries).

Sub-pathway: CTP from cytidine
Step 1 of 3: uridine/cytidine kinase (EC 2.7.1.48). Genes: COCSADRAFT_155561 (M2TL11)
  cytidine + ATP = CMP + ADP + H(+) [RHEA:24674]
  uridine + ATP = UMP + ADP + H(+) [RHEA:16825]
